# A6KH60
Organism: Rattus norvegicus (translated from human by orthology)
Evidence: text mining, prediction, high-throughput screens or automatic expansion of pathway diagrams; not curated as such by hand
Identifier: A6KH60

Text-mined or predicted regulation:
1. Transcription factors without a cited paper, each regulates transcription of A6KH60: A0A8I5ZMQ8, Hnf4a [ENCODE-proximal, PAZAR, DoRothEA confidence D]; Atf3, Hnf4g, Rad21, Tcf12 [ENCODE-proximal]; Ets1, Tfap2c, Zfp263 [PAZAR, DoRothEA confidence D]